One subsystem of Lelliottia_amnigena_S37_bc37__testmultiplegenomes_RAST_fbamodel_SEED_model (TheMEMOLab/SalmonMicrobialGenomeAtlas_SMGA), a genome-scale metabolic model of Lelliottia amnigena: 4 reactions and 9 genes.
The model file names no subsystems; reactions are grouped by the subsystem or pathway that their identifiers have in BiGG, VMH, KEGG or MetaCyc, so a group may be only a fragment of its pathway.

- Acetyl-CoA + dTDP-4-amino-4,6-dideoxy-D-galactose => CoA + H+ + dTDP-4-acetamido-4,6-dideoxy-D-galactose in the cytosol_0. dTDP-4-amino-4,6-dideoxy-D-glucose acetyltransferase (EC 2.3.1.-, 2.3.1.210), encoded by Lelliottia_amnigena_S37_bc37__testmultiplegenomes.RAST.CDS.1916.
- dTDP-4-acetamido-4,6-dideoxy-D-galactose + Undecaprenyl-diphospho-N-acetylglucosamine-N-acetylmannosaminuronate <=> dTDP + Undecaprenyl-diphospho N-acetylglucosamine-N-acetylmannosaminuronate-N-acetamido-4,6-dideoxy-D-galactose in the cytosol_0. dTDP-N-4-acetamido-4,6-dideoxy-D-galactose transferase (EC 2.4.1.-, 2.4.1.325), encoded by Lelliottia_amnigena_S37_bc37__testmultiplegenomes.RAST.CDS.1924 or Lelliottia_amnigena_S37_bc37__testmultiplegenomes.RAST.CDS.1923 or Lelliottia_amnigena_S37_bc37__testmultiplegenomes.RAST.CDS.1925.
- UDP-N-acetylglucosamine + Undecaprenylphosphate <=> UMP + Undecaprenyl diphospho N-acetyl-glucosamine in the cytosol_0. UDP N acetyl D glucosamine undecaprenyl phosphate N acetyl D glucosamine phosphotransferase (EC 2.7.8.33), encoded by Lelliottia_amnigena_S37_bc37__testmultiplegenomes.RAST.CDS.1910.
- 2-Oxoglutarate + dTDP-4-amino-4,6-dideoxy-D-galactose <=> L-Glutamate + dTDP-4-oxo-6-deoxy-D-glucose in the cytosol_0. dTDP-4-amino-4,6-dideoxy-D-galactose:2-oxoglutarate aminotransferase (EC 2.6.1.-, 2.6.1.33, 2.6.1.59), encoded by Lelliottia_amnigena_S37_bc37__testmultiplegenomes.RAST.CDS.1920 or Lelliottia_amnigena_S37_bc37__testmultiplegenomes.RAST.CDS.1917 or Lelliottia_amnigena_S37_bc37__testmultiplegenomes.RAST.CDS.1918 or Lelliottia_amnigena_S37_bc37__testmultiplegenomes.RAST.CDS.1919.

Subsystem: enterobacterial common antigen biosynthesis